PHAs Metabolism in Bosea vaviloviae SD260
Subsystem of EMBL GEMs Bosea vaviloviae SD260, a genome-scale metabolic model of Bosea vaviloviae SD260. It holds 14 reactions and 2 genes.
The model file names no subsystems; reactions are grouped by the subsystem or pathway that their identifiers have in BiGG, VMH, KEGG or MetaCyc, so a group may be only a fragment of its pathway.

reaction | equation | compartment | EC | gene rule | PMID
DPHAPC100 | CoA + C10:0-Medium-chain length Polyhydroxyalkanoate. → (R)-Hydroxydecanoyl-CoA + Medium-chain length Polyhydroxyalkanoate growing. | cytosol | - | WP_054208921.1 | -
PHAPC100 | (R)-Hydroxydecanoyl-CoA + Medium-chain length Polyhydroxyalkanoate growing. → CoA + C10:0-Medium-chain length Polyhydroxyalkanoate. | cytosol | - | WP_054208804.1 | -
PHAPC120 | (R)-3-Hydroxydodecanoyl-CoA + Medium-chain length Polyhydroxyalkanoate growing. → CoA + C12:0-Medium-chain length Polyhydroxyalkanoate. | cytosol | - | WP_054208804.1 | -
DPHAPC120 | CoA + C12:0-Medium-chain length Polyhydroxyalkanoate. → (R)-3-Hydroxydodecanoyl-CoA + Medium-chain length Polyhydroxyalkanoate growing. | cytosol | - | WP_054208921.1 | -
PHAPC121 | (R)-Hydroxydodecanoyl-5-en-CoA + Medium-chain length Polyhydroxyalkanoate growing. → CoA + C12:1-Medium-chain length Polyhydroxyalkanoate. | cytosol | - | WP_054208804.1 | -
DPHAPC121 | CoA + C12:1-Medium-chain length Polyhydroxyalkanoate. → (R)-Hydroxydodecanoyl-5-en-CoA + Medium-chain length Polyhydroxyalkanoate growing. | cytosol | - | WP_054208921.1 | -
PHAPC140 | (R)-3-hydroxytetradecanoyl-coa + Medium-chain length Polyhydroxyalkanoate growing. → CoA + C14:0-Medium-chain length Polyhydroxyalkanoate. | cytosol | - | WP_054208804.1 | -
DPHAPC140 | CoA + C14:0-Medium-chain length Polyhydroxyalkanoate. → (R)-3-hydroxytetradecanoyl-coa + Medium-chain length Polyhydroxyalkanoate growing. | cytosol | - | WP_054208921.1 | -
PHAPC141 | (R)-3-hydroxy-cis-myristol-7-eoyl-CoA + Medium-chain length Polyhydroxyalkanoate growing. → CoA + C14:1-Medium-chain length Polyhydroxyalkanoate. | cytosol | - | WP_054208804.1 | -
DPHAPC141 | CoA + C14:1-Medium-chain length Polyhydroxyalkanoate. → (R)-3-hydroxy-cis-myristol-7-eoyl-CoA + Medium-chain length Polyhydroxyalkanoate growing. | cytosol | - | WP_054208921.1 | -
PHAPC60 | (R)-Hydroxyhexanoyl-CoA + Medium-chain length Polyhydroxyalkanoate growing. → CoA + C6:0-Medium-chain length Polyhydroxyalkanoate | cytosol | - | WP_054208804.1 | -
DPHAPC60 | CoA + C6:0-Medium-chain length Polyhydroxyalkanoate → (R)-Hydroxyhexanoyl-CoA + Medium-chain length Polyhydroxyalkanoate growing. | cytosol | - | WP_054208921.1 | -
PHAPC80 | (R)-Hydroxyoctanoyl-CoA + Medium-chain length Polyhydroxyalkanoate growing. → CoA + C8:0-Medium-chain length Polyhydroxyalkanoate. | cytosol | - | WP_054208804.1 | -
DPHAPC80 | CoA + C8:0-Medium-chain length Polyhydroxyalkanoate. → (R)-Hydroxyoctanoyl-CoA + Medium-chain length Polyhydroxyalkanoate growing. | cytosol | - | WP_054208921.1 | -